One subsystem of Gut microbiome atlas model msp_0210, a genome-scale metabolic model of unclassified Ruminococcus (metagenomic species pangenome msp_0210): 3 reactions.
The model file names no subsystems; reactions are grouped by the subsystem or pathway that their identifiers have in BiGG, VMH, KEGG or MetaCyc, so a group may be only a fragment of its pathway.

1. rxn07804, EC 1.-.-.-
   2 NADPH + 2 H+ + Trinitrotoluene => H2O + 2 NADP + 4-Hydroxylamino-2,6-dinitrotoluene  (cytosol)

2. rxn07807, EC 1.-.-.-
   2 NADH + 2 H+ + Trinitrotoluene => H2O + 2 NAD + 4-Hydroxylamino-2,6-dinitrotoluene  (cytosol)

3. rxn07832, EC 1.-.-.-
   2 NADH + 2 H+ + Trinitrotoluene <=> H2O + 2 NAD + 2-Hydroxylamino-4,6-dinitrotoluene  (cytosol)

Subsystem: Nitrotoluene degradation